MapMan bin: RNA processing > spliceosome-mediated pre-mRNA splicing > U2-type major spliceosome > U2 snRNP complex > RNA splicing factor 3B subcomplex > component *(SF3B2/SAP145)
Species: Solanum tuberosum
Database: MapMan bin assignment (Mercator4 v7, UniTato)
Identifier: 15.1.1.2.4.2
Parent bin: RNA processing > spliceosome-mediated pre-mRNA splicing > U2-type major spliceosome > U2 snRNP complex > RNA splicing factor 3B subcomplex

Genes assigned to this bin (2):
- Soltu.DM.03G002170
- Soltu.DM.02G018020
